A KEGG organism pathway
Organism: Microbulbifer thermotolerans (Prokaryotes > Bacteria > other Gammaproteobacteria > Microbulbifer)
The steps and any description are KEGG's general ones. This genome's genes are matched to them by orthology.

[Reactions]
  L-4-Hydroxyphenylglycine + L-Arginine + L-Serine => Nocardicin G. 5 ATP + 3 L-4-Hydroxyphenylglycine + L-Arginine + L-Serine + H2O <=> 5 AMP + 5 Diphosphate + Nocardicin G + L-4-Hydroxyphenylglycyl-L-arginine (R10880). Catalysed by MbtH protein: A3224_14715.
  L-Aspartate => 4-Phospho-L-aspartate. ATP + L-Aspartate <=> ADP + 4-Phospho-L-aspartate (R00480, EC 2.7.2.4). Catalysed by aspartate kinase: A3224_09995, A3224_12435.
  Sulfate => Adenylyl sulfate. ATP + Sulfate <=> Diphosphate + Adenylyl sulfate (R00529, EC 2.7.7.4). Catalysed by sulfate adenylyltransferase: A3224_05085.
  Pyruvate + L-Aspartate 4-semialdehyde => (2S,4S)-4-Hydroxy-2,3,4,5-tetrahydrodipicolinate. L-Aspartate 4-semialdehyde + Pyruvate <=> (2S,4S)-4-Hydroxy-2,3,4,5-tetrahydrodipicolinate + H2O (R10147, EC 4.3.3.7). Catalysed by 4-hydroxy-tetrahydrodipicolinate synthase: A3224_12230.
  (2S,4S)-4-Hydroxy-2,3,4,5-tetrahydrodipicolinate => 2,3,4,5-Tetrahydrodipicolinate. 2,3,4,5-Tetrahydrodipicolinate + NAD+ + H2O <=> (2S,4S)-4-Hydroxy-2,3,4,5-tetrahydrodipicolinate + NADH + H+ (R04198, EC 1.17.1.8). Catalysed by 4-hydroxy-tetrahydrodipicolinate reductase: A3224_03615.
  (2S,4S)-4-Hydroxy-2,3,4,5-tetrahydrodipicolinate => 2,3,4,5-Tetrahydrodipicolinate. 2,3,4,5-Tetrahydrodipicolinate + NADP+ + H2O <=> (2S,4S)-4-Hydroxy-2,3,4,5-tetrahydrodipicolinate + NADPH + H+ (R04199, EC 1.17.1.8). Catalysed by 4-hydroxy-tetrahydrodipicolinate reductase: A3224_03615.

[Other genes on the map]
  A3224_05675: aspartate-semialdehyde dehydrogenase [K00133; EC 1.2.1.11]
  A3224_05680: aspartate-semialdehyde dehydrogenase [K00133; EC 1.2.1.11]

Name of this pathway: Monobactam biosynthesis - Microbulbifer thermotolerans
KEGG pathway mthd00261
Class: Metabolism > Biosynthesis of other secondary metabolites
